UMP biosynthesis via de novo pathway in Iocasia frigidifontis

Class: Pyrimidine metabolism. Proteins placed by automatic annotation (unreviewed entries).

Sub-pathway: (S)-dihydroorotate from bicarbonate
Step 1 of 3: carbamoyl-phosphate synthase (glutamine-hydrolyzing) (EC 6.3.5.5); glutaminase (EC 3.5.1.2). Genes: carA (GM661_12025, A0A8A7KA44), carA (GM661_08030, A0A8A7KQ73)
  hydrogencarbonate + L-glutamine + 2 ATP + H2O = carbamoyl phosphate + L-glutamate + 2 ADP + phosphate + 2 H(+) [RHEA:18633]
  L-glutamine + H2O = L-glutamate + NH4(+) [RHEA:15889]
Step 1 of 3: carbamoyl-phosphate synthase (glutamine-hydrolyzing) (EC 6.3.5.5); carbamoyl-phosphate synthase (ammonia) (EC 6.3.4.16). Genes: carB (GM661_08035, A0A8A7K8Z1), carB (GM661_12030, A0A8A7KIG2)
  hydrogencarbonate + L-glutamine + 2 ATP + H2O = carbamoyl phosphate + L-glutamate + 2 ADP + phosphate + 2 H(+) [RHEA:18633]
  hydrogencarbonate + NH4(+) + 2 ATP = carbamoyl phosphate + 2 ADP + phosphate + 2 H(+) [RHEA:18029]
Step 2 of 3: aspartate carbamoyltransferase (EC 2.1.3.2). Genes: pyrB (GM661_10470, A0A8A7KHL5)
  carbamoyl phosphate + L-aspartate = N-carbamoyl-L-aspartate + phosphate + H(+) [RHEA:20013]
Step 3 of 3: dihydroorotase (EC 3.5.2.3). Genes: pyrC (GM661_10465, A0A8A7K9D4)
  (S)-dihydroorotate + H2O = N-carbamoyl-L-aspartate + H(+) [RHEA:24296]

Sub-pathway: orotate from (S)-dihydroorotate (NAD(+) route)
Step 1 of 1: dihydroorotate dehydrogenase (NAD(+)) (EC 1.3.1.14). Genes: pyrD (GM661_10455, A0A8A7KJS0)
  (S)-dihydroorotate + NAD(+) = orotate + NADH + H(+) [RHEA:13513]
  (S)-dihydroorotate + A = orotate + AH2 [RHEA:18073]

Sub-pathway: UMP from orotate
Step 1 of 2: orotate phosphoribosyltransferase (EC 2.4.2.10). Genes: pyrE (GM661_10965, A0A8A7KKS4)
  orotidine 5'-phosphate + diphosphate = orotate + 5-phospho-alpha-D-ribose 1-diphosphate [RHEA:10380]
Step 2 of 2: orotidine-5'-phosphate decarboxylase (EC 4.1.1.23). Genes: pyrF (GM661_10970, A0A8A7KDX1)
  orotidine 5'-phosphate + H(+) = UMP + CO2 [RHEA:11596]

Not placed at a step:
Other members. Genes: pyrK (GM661_10460, A0A8A7KE31)
